Organism: Psychrobacter piscatorii. Proteins placed by automatic annotation (unreviewed entries).

Sub-pathway: malonyl-CoA from acetyl-CoA
Step 1 of 1: biotin carboxylase (EC 6.3.4.14). Genes: AS194_04765 (A0A0T6DU70)
  N(6)-biotinyl-L-lysyl-[protein] + hydrogencarbonate + ATP = N(6)-carboxybiotinyl-L-lysyl-[protein] + ADP + phosphate + H(+) [RHEA:13501]
Step 1 of 1: acetyl-CoA carboxytransferase (EC 2.1.3.15). Genes: accA (AS194_10525, A0A0T6DQL1), accD (AS194_05510, A0A0T6DTW5)
  N(6)-carboxybiotinyl-L-lysyl-[protein] + acetyl-CoA = N(6)-biotinyl-L-lysyl-[protein] + malonyl-CoA [RHEA:54728]

Pathway: malonyl-CoA biosynthesis (lipid metabolism) in Psychrobacter piscatorii.
